NAD(+) biosynthesis in Saccharomyces pastorianus

Class: Cofactor biosynthesis. Proteins placed by automatic annotation (unreviewed entries).

Sub-pathway: NAD(+) from nicotinamide D-ribonucleotide
Step 1 of 1: nicotinamide-nucleotide adenylyltransferase (EC 2.7.7.1). Genes: POF1 (GRS66_006336, A0A6C1E3D9)
  beta-nicotinamide D-ribonucleotide + ATP + H(+) = diphosphate + NAD(+) [RHEA:21360]

Sub-pathway: nicotinate D-ribonucleotide from nicotinate
Step 1 of 1: nicotinate phosphoribosyltransferase (EC 6.3.4.21). Genes: NPT1_1 (GRS66_004965, A0A6C1DZN0), NPT1_2 (GRS66_008147, A0A6C1E8U0)
  5-phospho-alpha-D-ribose 1-diphosphate + nicotinate + ATP + H2O = nicotinate beta-D-ribonucleotide + ADP + phosphate + diphosphate [RHEA:36163]

Sub-pathway: quinolinate from L-kynurenine
Step 1 of 3: kynurenine 3-monooxygenase (EC 1.14.13.9). Genes: BNA4_1 (GRS66_000110, A0A6C1DL29), BNA4_2 (GRS66_005700, A0A6C1E3E1)
  L-kynurenine + NADPH + O2 + H(+) = 3-hydroxy-L-kynurenine + NADP(+) + H2O [RHEA:20545]
Step 2 of 3: kynureninase (EC 3.7.1.3). Genes: BNA5_2 (GRS66_009446, A0A6C1ED96)
  L-kynurenine + H2O = anthranilate + L-alanine + H(+) [RHEA:16813]
  3-hydroxy-L-kynurenine + H2O = 3-hydroxyanthranilate + L-alanine + H(+) [RHEA:25143]
Step 2 of 3: kynureninase (EC 3.7.1.3). Genes: BNA5_1 (GRS66_003550, A0A6C1DXE4)
  3-hydroxy-L-kynurenine + H2O = 3-hydroxyanthranilate + L-alanine + H(+) [RHEA:25143]
  L-kynurenine + H2O = anthranilate + L-alanine + H(+) [RHEA:16813]
Step 3 of 3: 3-hydroxyanthranilate 3,4-dioxygenase (EC 1.13.11.6). Genes: BNA1_1 (GRS66_002813, A0A6C1DUM4)
  3-hydroxyanthranilate + O2 = (2Z,4Z)-2-amino-3-carboxymuconate 6-semialdehyde [RHEA:17953]

Sub-pathway: nicotinate D-ribonucleotide from quinolinate
Step 1 of 1: nicotinate-nucleotide diphosphorylase (carboxylating) (EC 2.4.2.19). Genes: BNA6_1 (GRS66_001642, A0A6C1DRZ8), BNA6_2 (GRS66_007366, A0A6C1E693)
  nicotinate beta-D-ribonucleotide + CO2 + diphosphate = quinolinate + 5-phospho-alpha-D-ribose 1-diphosphate + 2 H(+) [RHEA:12733]

Sub-pathway: deamido-NAD(+) from nicotinate D-ribonucleotide
Step 1 of 1: nicotinate-nucleotide adenylyltransferase (EC 2.7.7.18); nicotinamide-nucleotide adenylyltransferase (EC 2.7.7.1). Genes: NMA2_1 (GRS66_001825, A0A6C1DSI6), NMA1_1 (GRS66_003637, A0A6C1DW27), NMA2_2 (GRS66_007634, A0A6C1E7G0), NMA1_2 (GRS66_009536, A0A6C1EDS6)
  nicotinate beta-D-ribonucleotide + ATP + H(+) = deamido-NAD(+) + diphosphate [RHEA:22860]
  beta-nicotinamide D-ribonucleotide + ATP + H(+) = diphosphate + NAD(+) [RHEA:21360]

Sub-pathway: NAD(+) from deamido-NAD(+) (L-Gln route)
Step 1 of 1: NAD(+) synthase (glutamine-hydrolyzing) (EC 6.3.5.1). Genes: QNS1_1 (GRS66_002222, A0A6C1DT25), QNS1_2 (GRS66_010760, A0A6C1EG53)
  deamido-NAD(+) + L-glutamine + ATP + H2O = L-glutamate + AMP + diphosphate + NAD(+) + H(+) [RHEA:24384]
